Organism: Gemmobacter megaterium. Proteins placed by automatic annotation (unreviewed entries).

Sub-pathway: 3-deoxy-D-manno-octulosonate from D-ribulose 5-phosphate
Step 2 of 3: 3-deoxy-8-phosphooctulonate synthase (EC 2.5.1.55). Genes: kdsA (SAMN05421774_11054, A0A1N7QFT0)
  D-arabinose 5-phosphate + phosphoenolpyruvate + H2O = 3-deoxy-alpha-D-manno-2-octulosonate-8-phosphate + phosphate [RHEA:14053]

Pathway: 3-deoxy-D-manno-octulosonate biosynthesis (carbohydrate biosynthesis) in Gemmobacter megaterium.
